Pathway: Arginine biosynthesis - Dermatophilus congolensis
KEGG pathway dco00220
Organism: Dermatophilus congolensis (Prokaryotes > Bacteria > Actinomycetota > Dermatophilus)
Projected from a reference pathway through KEGG orthologs, so not all of it need apply to this organism.
Class: Metabolism > Amino acid metabolism

Arginine biosynthesis, ornithine => arginine (module M00844, complete in this genome):
Step 1: Carbamoyl phosphate + L-Ornithine => L-Citrulline. Carbamoyl phosphate + L-Ornithine <=> Orthophosphate + L-Citrulline (R01398, EC 2.1.3.3). Catalysed by ornithine carbamoyltransferase: argF (SAMEA4475696_1118).
Step 2: L-Citrulline + L-Aspartate => N-(L-Arginino)succinate. ATP + L-Citrulline + L-Aspartate <=> AMP + Diphosphate + N-(L-Arginino)succinate (R01954, EC 6.3.4.5). Catalysed by argininosuccinate synthase: argG (SAMEA4475696_1535).
Step 3: N-(L-Arginino)succinate => L-Arginine + Fumarate. N-(L-Arginino)succinate <=> Fumarate + L-Arginine (R01086, EC 4.3.2.1). Catalysed by argininosuccinate lyase: argH (SAMEA4475696_1200).

Ornithine-ammonia cycle (module M00978, partly present):
Step 1: Ammonia => L-Glutamine. ATP + L-Glutamate + Ammonia <=> ADP + Orthophosphate + L-Glutamine (R00253, EC 6.3.1.2). Catalysed by glutamine synthetase: glnA_1 (SAMEA4475696_1839), glnA_2 (SAMEA4475696_1844).
Step 2: L-Glutamine => Carbamoyl phosphate. 2 ATP + L-Glutamine + HCO3- + H2O <=> 2 ADP + Orthophosphate + L-Glutamate + Carbamoyl phosphate (R00575, EC 6.3.5.5). Catalysed by carbamoyl-phosphate synthase large subunit: carB (SAMEA4475696_1261); carbamoyl-phosphate synthase small subunit: carA (SAMEA4475696_1260).
Step 3: Carbamoyl phosphate => L-Citrulline. Reaction R01398 (argF), as in step 1 of module M00844.
Step 4: L-Citrulline => N-(L-Arginino)succinate. Reaction R01954 (argG), as in step 2 of module M00844.
Step 5: N-(L-Arginino)succinate => L-Arginine. Reaction R01086 (argH), as in step 3 of module M00844.
Step 6: L-Arginine => CO2 + Ammonia. Reaction R13308. No gene is listed for this step.

Further reactions:
* N-Acetyl-L-citrulline => L-Citrulline. N-Acetyl-L-citrulline + H2O <=> Acetate + L-Citrulline (R09107, EC 3.5.1.16). Catalysed by acetylornithine deacetylase: argE (SAMEA4475696_0130).
* N-Acetylornithine => L-Ornithine. N-Acetylornithine + H2O <=> Acetate + L-Ornithine (R00669, EC 3.5.1.16). Catalysed by acetylornithine deacetylase: argE.
* L-Glutamate <=> Ammonia. L-Glutamate + NAD+ + H2O <=> 2-Oxoglutarate + Ammonia + NADH + H+ (R00243, EC 1.4.1.2). Catalysed by glutamate dehydrogenase: gdhB (SAMEA4475696_0568).
* Ammonia <=> Carbamoyl phosphate. ATP + Ammonia + HCO3- <=> ADP + Carbamoyl phosphate + H2O (R00150, EC 2.7.2.2). Catalysed by carbamate kinase: arcC1 (SAMEA4475696_1117).
* L-Arginine <=> L-Citrulline. L-Arginine + H2O <=> L-Citrulline + Ammonia (R00552, EC 3.5.3.6). Catalysed by arginine deiminase: arcA (SAMEA4475696_1119).
* L-Glutamine => Ammonia. L-Glutamine + H2O <=> L-Glutamate + Ammonia (R00256, EC 3.5.1.2, 6.3.5.5). Catalysed by glutaminase: glsA (SAMEA4475696_0358); carbamoyl-phosphate synthase large subunit: carB; carbamoyl-phosphate synthase small subunit: carA.
* Urea => Ammonia + HCO3-. Urea + 2 H2O <=> HCO3- + 2 Ammonia (R13420, EC 3.5.1.5). Catalysed by urease subunit alpha: ureC (SAMEA4475696_0389); urease subunit beta: ureB (SAMEA4475696_0390); urease subunit gamma: ureA (SAMEA4475696_0391).
* 2-Oxoglutarate => L-Glutamate. L-Alanine + 2-Oxoglutarate <=> Pyruvate + L-Glutamate (R00258, EC 2.6.1.2). Catalysed by alanine-synthesizing transaminase: aspC (SAMEA4475696_0424).

Modules complete in this genome:
* Arginine biosynthesis, ornithine => arginine (M00844)
